A KEGG organism pathway
Organism: Hylemonella gracilis (Prokaryotes > Bacteria > Betaproteobacteria > Hylemonella)
The steps and any description are KEGG's general ones. This genome's genes are matched to them by orthology.

## Reactions
* O-1-Alk-1-enyl-2-acyl-sn-glycero-3-phosphoethanolamine => 1-(1-Alkenyl)-sn-glycero-3-phosphoethanolamine. O-1-Alk-1-enyl-2-acyl-sn-glycero-3-phosphoethanolamine + H2O <=> 1-(1-Alkenyl)-sn-glycero-3-phosphoethanolamine + Carboxylate (R07379, EC 3.1.1.4). Catalysed by phospholipase A1/A2: DW355_04050.
* 1-Radyl-2-acyl-sn-glycero-3-phosphocholine => 1-Organyl-2-lyso-sn-glycero-3-phosphocholine. 1-Radyl-2-acyl-sn-glycero-3-phosphocholine + H2O <=> 1-Organyl-2-lyso-sn-glycero-3-phosphocholine + Carboxylate (R07387, EC 3.1.1.4). Catalysed by phospholipase A1/A2: DW355_04050.

This pathway is Ether lipid metabolism - Hylemonella gracilis.
KEGG pathway hgr00565
Class: Metabolism > Lipid metabolism
